AMP biosynthesis via salvage pathway in Paenibacillus yonginensis

Class: Purine metabolism. Proteins placed by automatic annotation (unreviewed entries).

Sub-pathway: AMP from ADP
Step 1 of 1: adenylate kinase (EC 2.7.4.3). Genes: adk (AWM70_16505, A0A1B1N3I0)
  AMP + ATP = 2 ADP [RHEA:12973]

Sub-pathway: AMP from adenine
Step 1 of 1: adenine phosphoribosyltransferase (EC 2.4.2.7). Genes: apt (AWM70_13340, A0A1B1N224)
  AMP + diphosphate = 5-phospho-alpha-D-ribose 1-diphosphate + adenine [RHEA:16609]
